Cationic antimicrobial peptide (CAMP) resistance - Kolteria novifilia
KEGG pathway knv01503
Organism: Kolteria novifilia (Prokaryotes > Bacteria > Planctomycetota > Kolteria)
The steps and any description are KEGG's general ones. This genome's genes are matched to them by orthology.
Only part of this genome's gene assignments is listed here.
Class: Human Diseases > Drug resistance: antimicrobial

[Interactions and regulation (reference wiring, genes placed by orthology)]
- mdtE_1 group (mdtE_1, mdtA_3, mdtA_5, Pan216_26130 [acrA]) binds bepE_1 group (bepE_1, czcA_3, bepE_4, bepE_5).
- lpxA activates KDO2-lipid A.

[Genes]
- lpxA (Pan216_26240): UDP-N-acetylglucosamine acyltransferase [K00677; EC 2.3.1.129]
- mdtE_1 (Pan216_00090): membrane fusion protein, multidrug efflux system [K03585]
- Pan216_26130: membrane fusion protein, multidrug efflux system [K03585]
- mdtA_3 (Pan216_39050): membrane fusion protein, multidrug efflux system [K03585]
- mdtA_5 (Pan216_56690): membrane fusion protein, multidrug efflux system [K03585]
- degP_4 (Pan216_19690): serine protease Do [K04771; EC 3.4.21.107]
- degP_5 (Pan216_24710): serine protease Do [K04771; EC 3.4.21.107]
- bepE_1 (Pan216_26120): multidrug efflux pump [K18138]
- czcA_3 (Pan216_39040): multidrug efflux pump [K18138]
- bepE_4 (Pan216_55390): multidrug efflux pump [K18138]
- bepE_5 (Pan216_56700): multidrug efflux pump [K18138]
